AMP biosynthesis via salvage pathway in Streptomyces acidicola

Class: Purine metabolism. Proteins placed by automatic annotation (unreviewed entries).

Sub-pathway: AMP from ADP
Step 1 of 1: adenylate kinase (EC 2.7.4.3). Genes: adk (FPZ41_25290, A0A5N8WYR2)
  AMP + ATP = 2 ADP [RHEA:12973]

Sub-pathway: AMP from adenine
Step 1 of 1: adenine phosphoribosyltransferase (EC 2.4.2.7). Genes: apt (FPZ41_36310, A0A5N8X2D5)
  AMP + diphosphate = 5-phospho-alpha-D-ribose 1-diphosphate + adenine [RHEA:16609]
